Lacticaseibacillus rhamnosus ATCC 8530

Carbohydrate-active enzymes of this genome, by CAZy family (locus or protein name [GenBank protein]).
Taxonomy ID: 1088720
Lineage: cellular organisms; Bacteria; Bacillati; Bacillota; Bacilli; Lactobacillales; Lactobacillaceae; Lacticaseibacillus; Lacticaseibacillus rhamnosus
Glycoside Hydrolases (GH) in 47 proteins; GlycosylTransferases (GT) in 41 proteins; Polysaccharide Lyases (PL) in 2 proteins; Carbohydrate Esterases (CE) in 3 proteins; Carbohydrate-Binding Modules (CBM) in 4 proteins

GH1 (6): LRHK_459 (BglH) [AER63304.1]; LRHK_167 (Pbg1) [AER63022.1]; LRHK_324 (LacG) [AER63174.1]; LRHK_1104 [AER63892.1]; LRHK_2190 (BglH) [AER64937.1]; LRHK_641 (LacG) [AER63480.1]
GH2 (1): LRHK_46 (UidA) [AER62905.1]
GH3 (1): LRHK_678 (BglB) [AER63517.1]
GH4 (3): LRHK_450 (SimA) [AER63295.1]; LRHK_471 (MalH) [AER63316.1]; LRHK_2812 (AglB) [AER65530.1]
GH13 (6): LRHK_599 (TreC) [AER63438.1]; LRHK_2102 [AER64849.1]; LRHK_504 (MalL) [AER63347.1]; LRHK_2019 [AER64770.1]; LRHK_2786 (MalL) [AER65504.1]; LRHK_436 (MalL) (fragment) [AER63281.1]
GH23 (1): LRHK_2590 [AER65313.1]
GH25 (3): LRHK_1992 [AER64743.1]; LRHK_490 [AER63334.1]; LRHK_1073 [AER63862.1]
GH29 (2): LRHK_1850 [AER64616.1]; LRHK_2859 [AER65576.1]
GH30 (1): LRHK_53 [AER62912.1]
GH31 (1): LRHK_502 [AER63345.1]
GH31+CBM32 (1): LRHK_2864 [AER65581.1]
GH32 (1): LRHK_2105 [AER64852.1]
GH35 (1): LRHK_337 [AER63187.1]
GH36 (3): LRHK_1040 [AER63829.1]; LRHK_2077 [AER64826.1]; LRHK_2806 [AER65524.1]
GH38 (1): LRHK_84 [AER62943.1]
GH43 (1): LRHK_2909 [AER65625.1]
GH59 (2): LRHK_57 [AER62916.1]; LRHK_47 (Gal59A) [AER62906.1]
GH65 (1): LRHK_984 [AER63773.1]
GH73 (1): LRHK_1118 [AER63906.1]
GH78 (1): LRHK_2446 [AER65187.1]
GH88 (1): LRHK_2797 [AER65515.1]
GH115 (1): LRHK_2911 (fragment) [AER65627.1]
GH126 (1): LRHK_2133 [AER64880.1]
GH136 (1): LRHK_2789 [AER65507.1]
GH170 (3): LRHK_131 [AER62988.1]; LRHK_2925 [AER65641.1]; LRHK_2072 [AER64821.1]
GT2 (12): LRHK_2130 [AER64877.1]; LRHK_1990 [AER64741.1]; LRHK_1995 [AER64746.1]; LRHK_2000 [AER64751.1]; LRHK_291 [AER63146.1]; LRHK_1111 [AER63899.1]; LRHK_637 [AER63476.1]; LRHK_1093 [AER63881.1]; LRHK_688 [AER63527.1]; LRHK_2044 [AER64794.1]; LRHK_2048 [AER64798.1]; LRHK_2046 [AER64796.1]
GT4 (12): LRHK_2284 [AER65026.1]; LRHK_849 [AER63651.1]; LRHK_850 [AER63652.1]; LRHK_2973 [AER65686.1]; LRHK_344 [AER63194.1]; LRHK_343 [AER63193.1]; LRHK_1989 [AER64740.1]; LRHK_1557 [AER64331.1]; LRHK_1556 [AER64330.1]; LRHK_2282 [AER65025.1]; LRHK_1134 [AER63922.1]; LRHK_2045 [AER64795.1]
GT5 (1): LRHK_2021 (GlgA) [AER64772.1]
GT8 (4): LRHK_1038 [AER63827.1]; LRHK_1037 [AER63826.1]; LRHK_1098 (possible fragment) [AER63886.1]; LRHK_1099 (possible fragment) [AER63887.1]
GT28 (1): LRHK_1275 (MurG) [AER64060.1]
GT32 (1): LRHK_1999 [AER64750.1]
GT35 (1): LRHK_2020 (GlgP) [AER64771.1]
GT51 (3): LRHK_1757 [AER64528.1]; LRHK_795 [AER63629.1]; LRHK_1489 (PonA) [AER64264.1]
GT111 (1): LRHK_2041 (Cps1D) [AER64791.1]
GT113 (1): LRHK_1100 (WelG) [AER63888.1]
GT119 (2): LRHK_1320 [AER64104.1]; LRHK_1183 [AER63969.1]
GT122 (1): LRHK_1985 [AER64736.1]
GT125 (1): LRHK_2047 [AER64797.1]
PL8 (1): LRHK_2805 [AER65523.1]
PL12 (1): LRHK_2791 (fragment) [AER65509.1]
CE4 (1): LRHK_1983 [AER64734.1]
CE9 (2): LRHK_336 (NagA) [AER63186.1]; LRHK_1838 (NagA) [AER64605.1]
CBM34+GH13 (1): LRHK_983 [AER63772.1]
CBM48+GH13 (1): LRHK_2024 (GlgB) [AER64775.1]
CBM50 (1): LRHK_1381 [AER64162.1]